MapMan bin: Protein biosynthesis > ribosome biogenesis > large ribosomal subunit (LSU) > LSU proteome > component RPL27
Species: Salvia bowleyana
Database: MapMan bin assignment (PLAZA 5.0)
Identifier: 17.1.2.1.27
Parent bin: Protein biosynthesis > ribosome biogenesis > large ribosomal subunit (LSU) > LSU proteome

Genes assigned to this bin (3):
- SalBow3G1838
- SalBow3G4555
- SalBow8G1433
